One subsystem of 512402.5 (emmamglass/ProbioticsAndWomensHealth), a genome-scale metabolic model of Mycobacterium heraklionense: 23 reactions and 59 genes.
The model file names no subsystems; reactions are grouped by the subsystem or pathway that their identifiers have in BiGG, VMH, KEGG or MetaCyc, so a group may be only a fragment of its pathway.
Identifiers like amd:AMED_7313 are KEGG genes, often of other species, which seem to stand in for this genome's matching genes.

- H2O + 3-Sulfocatechol + O2 -> 2-Hydroxymuconate + 2 H+ + Sulfite in the cytosol. 2,3-dihydroxybenzenesulfonate 2,3-dioxygenase (EC 1.13.11.2), encoded by amd:AMED_7313 or salc:C2138_12830.
- 2-Hydroxymuconate <-> 4-Oxalocrotonate in the cytosol. 4-oxalocrotonate tautomerase (EC 5.3.2.-, 5.3.2.6), encoded by bcep:APZ15_20000.
- Hexahydrobenzoic acid + ATP + CoA -> Cyclohexane-1-carboxyl-CoA + AMP + PPi + H+ in the cytosol. rxn03896 (EC 6.2.1.-), encoded by mter:4434518_00707 or rop:ROP_45740 or sphp:LH20_19430.
- Benzoate + NADH + O2 + H+ -> cis-1,2-dihydroxybenzoate + NAD in the cytosol. benzoate 1,2-dioxygenase (EC 1.14.12.10), encoded by mter:4434518_02879 or bcai:K788_0004290.
- NADPH + O2 + H+ + Benzoate -> NADP + cis-1,2-dihydroxybenzoate in the cytosol. rxn03898 (EC 1.14.12.10), encoded by mter:4434518_02879 or bcai:K788_0004290.
- 2,3-Dihydroxybenzoate + H+ -> CO2 + Catechol in the cytosol. 2,3-Dihydroxybenzoate carboxy-lyase (EC 4.1.1.46), encoded by bfz:BAU07_14205 or mhib:MHIB_00620 or mnv:MNVI_45210.
- Catechol + O2 -> 2-Hydroxymuconic semialdehyde + H+ in the cytosol. Catechol:oxygen 2,3-oxidoreductase(decyclizing) (EC 1.13.11.2), encoded by amd:AMED_7313 or salc:C2138_12830.
- H2O + 2-Hydroxymuconic semialdehyde -> Formate + H+ + Oxopent-4-enoate in the cytosol. 2-Hydroxymuconate-Semialdehyde Formylhydrolase (EC 3.7.1.9), encoded by mid:MIP_01280 or pmes:FX988_02538 or hali:BV210_08275 or hch:HCH_03715.
- 2-Hydroxycyclohexane-1-carboxyl-CoA + NAD -> 2-Oxocyclohexane-1-carbonyl-CoA + NADH + H+ in the cytosol. rxn03864 (EC 1.1.1.-), encoded by aaa:Acav_2076 or mter:4434518_03447 or bts:Btus_1277 or nen:NCHU2750_47870 or mche:BB28_06810 or tcl:Tchl_2968 or bsol:FSW04_11725 or nml:Namu_0877 or mhib:MHIB_29490 or cdn:BN940_15401 or mjd:JDM601_2942 or pkc:PKB_4310.
- H2O + 2-Oxocyclohexane-1-carbonyl-CoA <-> H+ + Pimeloyl-CoA in the cytosol. rxn03871 (EC 3.1.2.-), encoded by rav:AAT18_06455.
- Pimeloyl-CoA + NAD <-> 6-Carboxyhex-2-enoyl-CoA + NADH + H+ in the cytosol. pimeloyl-CoA:NAD+ oxidoreductase (EC 1.3.1.62), encoded by reh:H16_B0372 or adn:Alide_3276 or rme:Rmet_5530.
- NADPH + H+ + Acetoacetyl-CoA <-> NADP + (S)-3-Hydroxybutyryl-CoA in the cytosol. (S)-3-Hydroxybutanoyl-CoA:NADP+ oxidoreductase (EC 1.1.1.157), encoded by mhib:MHIB_39760.
- 4-Carboxymuconolactone -> 3-Carboxy-cis,cis-muconate + H+ in the cytosol. 2-Carboxy-2,5-dihydro-5-oxofuran-2-acetate lyase (decyclizing) (EC 5.5.1.2), encoded by mter:4434518_02663.
- H+ + 4-Carboxymuconolactone -> 3-oxoadipate-enol-lactone + CO2 in the cytosol. 4-Carboxymuconolactone carboxy-lyase (EC 4.1.1.44), encoded by srl:SOD_c45080 or rgu:A4W93_05510 or mhib:MHIB_29990 or scya:EJ357_01785 or mter:4434518_02664 or mjd:JDM601_0414 or ccr:CC_2411 or mhib:MHIB_28940.
- 3-oxoadipate-enol-lactone + H2O <-> H+ + 3-Oxoadipate in the cytosol. 4-Carboxymethylbut-3-en-4-olide enol-lactonohydrolase (EC 3.1.1.24), encoded by palk:PSAKL28_38830 or sanw:G7063_02870 or hhy:Halhy_5648 or mter:4434518_02664 or ccr:CC_2411.
- 3-Oxoadipate + Succinyl-CoA <-> Succinate + 3-Oxoadipyl-CoA in the cytosol. Succinyl-CoA:3-oxoadipate CoA-transferase (EC 2.8.3.6), encoded by mmin:MMIN_04120 or mter:4434518_02666.
- 4-Carboxy-4-hydroxy-2-oxoadipate <-> 4-Oxalomesaconate + H2O in the cytosol. 2-Hydroxy-4-oxobutane-1,2,4-tricarboxylate 2,3-hydro-lyase (EC 4.2.1.83), encoded by sacs:SUSAZ_05460 or gct:GC56T3_2841 or sti:Sthe_2849.
- Parapyruvate <-> 2 Pyruvate in the cytosol. 4-Hydroxy-4-Methyl-2-Oxoglutarate Pyruvate-Lyase (Pyruvate-Forming) (EC 4.1.3.17), encoded by mll:B1R94_23490.
- 4-Carboxy-4-hydroxy-2-oxoadipate <-> Pyruvate + Oxaloacetate in the cytosol. 4-Carboxy-4-Hydroxy-2-Oxoadipate Oxaloacetate-Lyase (Pyruvate-Forming) (EC 4.1.3.17), encoded by mll:B1R94_23490.
- O2 + Protocatechuate -> 3-Carboxy-cis,cis-muconate + 2 H+ in the cytosol. Protocatechuate:oxygen 3,4-oxidoreductase (decyclizing) (EC 1.13.11.3), encoded by mter:4434518_02662 or mter:4434518_02661.
- 3-Hydroxypimelyl-CoA + NAD <-> 3-Ketopimelyl-CoA + NADH + H+ in the cytosol. 3-hydroxypimeloyl-CoA:NAD+ oxidoreductase (EC 1.1.1.259), encoded by cbw:RR42_s3042 or mhib:MHIB_02690.
- 3-Ketopimelyl-CoA + CoA <-> Acetyl-CoA + Glutaryl-CoA in the cytosol. dicarboxylate 3oxoacyl-coa thiolase (c7:0) (EC 2.3.1.-), encoded by mter:4434518_00720 or mmin:MMIN_02510 or mhib:MHIB_06490 or mhib:MHIB_28120.
- O2 + 2,3-Dihydroxybenzoate -> 3-Carboxy-2-hydroxymuconate semialdehyde + H+ in the cytosol. 2,3-Dihydroxybenzoate:oxygen 3,4-oxidoreductase (decyclizing) (EC 1.13.11.14), encoded by nre:BES08_18560.

Subsystem: Benzoate degradation